Organism: Clostridium acetobutylicum ATCC 824, genome GCF_000008765.1 (Clostridia); 6 of 27 orthologous groups of one pathway present.

- GspE, Type II secretion system/type IV pilus assembly ATPase GspE/PulE/PilB (COG2804): CA_RS10850 (WP_010965405.1, 491 aa)
- GspF, Type II secretion system/type IV pilus membrane platform protein GspF/PulF/PilC (COG1459): CA_RS10845 (WP_010965404.1, 396 aa)
- GspO, Type II secretion system/type IV prepilin peptidase GspO/PulO/PilD (COG1989): CA_RS10210 (WP_010965273.1, 199 aa), CA_RS14330 (WP_010966069.1, 254 aa)
- GspO, Type II secretion system/type IV prepilin peptidase GspO/PulO/PilD (COG2165): CA_RS10825 (WP_010965400.1, 150 aa), CA_RS10830 (WP_010965401.1, 142 aa), CA_RS10835 (WP_010965402.1, 157 aa), CA_RS10840 (WP_207717229.1, 119 aa)
- PilF, Type IV pilus assembly pilotin PilF, contains TPR repeats (COG3063): CA_RS14520 (WP_010966107.1, 332 aa), CA_RS20015 (WP_010890845.1, 318 aa)
- PilT, Type IV pilus retraction ATPase PilT/PilU (COG2805): CA_RS08785 (WP_010964997.1, 352 aa)
Not found in this genome: EpsS (COG6003), FimT (COG4970), GspC (COG3031), GspD (COG1450), GspL (COG4972), GspM (COG3166), GspN (COG6001), GspS (COG6002), ComE (COG4796), PulJ (COG4795), PilO (COG3167), FimV (COG3170), PilA (COG4969), PilE (COG4968), PilJ (COG6004), PilV (COG4967), PilW (COG4966), PilX (COG4726), PilY1 (COG3419), PilX2 (COG6006), PilY2 (COG6005)

Pathway or system: Type II secretion/Type IV pili.
